One subsystem of EMBL GEMs Mycobacterium goodii X7B, a genome-scale metabolic model of Mycobacterium goodii X7B: 10 reactions and 7 genes.
The model file names no subsystems; reactions are grouped by the subsystem or pathway that their identifiers have in BiGG, VMH, KEGG or MetaCyc, so a group may be only a fragment of its pathway.

- H2O + Nicotinamide adenine dinucleotide + Propanal -> 2 H+ + Nicotinamide adenine dinucleotide - reduced + Propionate (n-C3:0) in the cytosol. Aldehyde dehydrogenase  propanal  NAD, encoded by WP_049744974.1.
- H2O + Nicotinamide adenine dinucleotide + Aminoacetaldehyde -> Glycine + H+ + Nicotinamide adenine dinucleotide - reduced in the cytosol. Aldehyde dehydrogenase  aminoacetaldehyde  NAD, encoded by WP_049744974.1.
- H2O + Nicotinamide adenine dinucleotide + Hexanal -> 2 H+ + Hexanoate (n-C6:0) + Nicotinamide adenine dinucleotide - reduced in the cytosol. Aldehyde dehydrogenase  hexanal  NAD (EC 1.2.1.3, 1.2.1.36, 1.2.1.48), encoded by WP_049744974.1.
- H2O + Formamide -> Formate + Ammonium in the cytosol. FORAMD (EC 3.5.1.49), encoded by WP_049746696.1 or WP_049747052.1.
- D-Glucarate -> H2O + 5 Dehydro 4 deoxy D glucarate in the cytosol. Glucarate dehydratase (EC 4.2.1.40), encoded by WP_049744597.1.
- 5 Dehydro 4 deoxy D glucarate -> Pyruvate + 2 Hydroxy 3 oxopropanoate in the cytosol. 5 dehydro 4 deoxyglucarate aldolase (EC 4.1.2.20), no gene assigned.
- (R)-Glycerate + Nicotinamide adenine dinucleotide <-> H+ + Nicotinamide adenine dinucleotide - reduced + 2 Hydroxy 3 oxopropanoate in the cytosol. 2 hydroxy 3 oxopropionate reductase  NAD (EC 1.1.1, 1.1.1.60), encoded by WP_083453158.1.
- Beta D glucose 6 phosphate <-> Beta D Glucose 1 phosphate in the cytosol. B phosphoglucomutase (EC 5.4.2.6), no gene assigned.
- H2O + Salicin 6-phosphate -> D-Glucose 6-phosphate + 2 Hydroxymethyl phenol in the cytosol. Salicin 6 phosphate glucohydrolase (EC 3.2.1.86), encoded by WP_049744484.1.
- H+ + L-tartrate -> CO2 + (R)-Glycerate in the cytosol. Tartrate decarboxylase (EC 4.1.1.73), encoded by WP_049746809.1.

Subsystem: Carbohydrates and related molecules